# Galactose metabolism - Rhodobacter xanthinilyticus
KEGG pathway rhp00052
Organism: Rhodobacter xanthinilyticus (Prokaryotes > Bacteria > Alphaproteobacteria > Rhodobacter)
Genes are placed on KEGG's reference pathway by orthology. The organism may not use every step.
Class: Metabolism > Carbohydrate metabolism

Galactose degradation, Leloir pathway, galactose => alpha-D-glucose-1P (module M00632, partly present):
Step 1: D-Galactose <=> alpha-D-Galactose (R10619, EC 5.1.3.3). Catalysed by aldose 1-epimerase: LPB142_05830.
Step 2: alpha-D-Galactose => alpha-D-Galactose 1-phosphate. Reaction R01092. No gene is listed for this step.
Step 3: alpha-D-Galactose 1-phosphate + UDP-glucose <=> UDP-alpha-D-galactose + D-Glucose 1-phosphate. Reaction R00955. No gene is listed for this step.
Step 4: UDP-alpha-D-galactose <=> UDP-glucose. UDP-glucose <=> UDP-alpha-D-galactose (R00291, EC 5.1.3.2). Catalysed by UDP-glucose 4-epimerase: LPB142_01455.

Further reactions:
Galactitol => D-Tagatose. Galactitol + NAD+ <=> D-Tagatose + NADH + H+ (R02928, EC 1.1.1.16). Catalysed by galactitol 2-dehydrogenase / sorbitol dehydrogenase: LPB142_03210.
D-Tagatose 6-phosphate <=> D-Tagatose 1,6-bisphosphate. D-Tagatose 6-phosphate + ATP <=> D-Tagatose 1,6-bisphosphate + ADP (R03236, EC 2.7.1.11). Catalysed by 6-phosphofructokinase 2: LPB142_04515.
D-Tagatose 6-phosphate <=> D-Tagatose 1,6-bisphosphate. CTP + D-Tagatose 6-phosphate <=> CDP + D-Tagatose 1,6-bisphosphate (R03237, EC 2.7.1.11). Catalysed by 6-phosphofructokinase 2: LPB142_04515.
D-Tagatose 6-phosphate <=> D-Tagatose 1,6-bisphosphate. UTP + D-Tagatose 6-phosphate <=> UDP + D-Tagatose 1,6-bisphosphate (R03238, EC 2.7.1.11). Catalysed by 6-phosphofructokinase 2: LPB142_04515.
D-Tagatose 6-phosphate <=> D-Tagatose 1,6-bisphosphate. ITP + D-Tagatose 6-phosphate <=> IDP + D-Tagatose 1,6-bisphosphate (R03239, EC 2.7.1.11). Catalysed by 6-phosphofructokinase 2: LPB142_04515.
alpha-D-Glucose <=> alpha-D-Glucose 6-phosphate. ATP + alpha-D-Glucose <=> ADP + alpha-D-Glucose 6-phosphate (R01786, EC 2.7.1.2). Catalysed by glucokinase: LPB142_09165.
Sucrose => D-Glucose + D-Fructose. Sucrose + H2O <=> D-Fructose + D-Glucose (R00801, EC 3.2.1.20). Catalysed by alpha-glucosidase: LPB142_09195, LPB142_09340.
D-Glucose 1-phosphate <=> UDP-glucose. UTP + D-Glucose 1-phosphate <=> Diphosphate + UDP-glucose (R00289, EC 2.7.7.9). Catalysed by UTP--glucose-1-phosphate uridylyltransferase: LPB142_01460.
D-Glucose 1-phosphate <=> alpha-D-Glucose 6-phosphate (R00959, EC 5.4.2.2). Catalysed by phosphoglucomutase: LPB142_09310.

Compounds on the reference map, across all species:
UDP-glucose; D-Glucose; UDP-alpha-D-galactose; D-Fructose 6-phosphate; Sucrose; D-Fructose; D-Glucose 1-phosphate; Glycerone phosphate; Glycerol; D-Glyceraldehyde 3-phosphate; D-Galactose; myo-Inositol; D-Mannose; Lactose; alpha-D-Glucose; alpha-D-Galactose 1-phosphate; Raffinose; D-Glyceraldehyde; alpha-D-Glucose 6-phosphate; D-Sorbitol; D-Tagatose; D-Galactonate; alpha-D-Galactose; D-Tagatose 6-phosphate; D-Galactose 6-phosphate; N-Acetyl-D-galactosamine; 2-Dehydro-3-deoxy-D-galactonate; alpha-D-Galactosyl-(1->3)-1D-myo-inositol; 2-Dehydro-3-deoxy-6-phospho-D-galactonate; Stachyose; Galactitol; D-Galactosamine; D-Galactono-1,5-lactone; D-Galactono-1,4-lactone; UDP-alpha-D-galactofuranose; D-Tagatose 1,6-bisphosphate; Lactose 6'-phosphate; Melibiitol; Epimelibiose; 3-beta-D-Galactosyl-sn-glycerol; Melibiose; D-Gal alpha 1->6D-Gal alpha 1->6D-Glucose; Galactan; Galactitol 1-phosphate; N-Acetyl-D-galactosamine 6-phosphate; D-Galactosamine 6-phosphate

Related pathways:
Glycolysis / Gluconeogenesis; Pentose phosphate pathway; Pentose and glucuronate interconversions; Fructose and mannose metabolism; Amino sugar and nucleotide sugar metabolism
